AMP biosynthesis via de novo pathway in Candidatus Arsenophonus lipoptenae

Class: Purine metabolism. Proteins placed by automatic annotation (unreviewed entries).

Sub-pathway: AMP from IMP
Step 1 of 2: adenylosuccinate synthase (EC 6.3.4.4). Genes: purA (AUT07_00607, A0A109QE97)
  IMP + L-aspartate + GTP = N(6)-(1,2-dicarboxyethyl)-AMP + GDP + phosphate + 2 H(+) [RHEA:15753]
Step 2 of 2: adenylosuccinate lyase (EC 4.3.2.2). Genes: purB (AUT07_00534, A0A0X9VVS3)
  N(6)-(1,2-dicarboxyethyl)-AMP = fumarate + AMP [RHEA:16853]
  (2S)-2-[5-amino-1-(5-phospho-beta-D-ribosyl)imidazole-4-carboxamido]succinate = 5-amino-1-(5-phospho-beta-D-ribosyl)imidazole-4-carboxamide + fumarate [RHEA:23920]
